# Photosynthesis > carbon dioxide-bicarbonate interconversion > beta-type carbonic anhydrase

Organism: Dioscorea dumetorum
Source: MapMan bin assignment (PLAZA 5.0)

Genes assigned to this bin (5):
DDU800G0018, DDU440G0109, DDU613G0555, DDU802G0005, DDU027G0025

Identifier: 1.5.2
Parent bin: Photosynthesis > carbon dioxide-bicarbonate interconversion
